# Phenylalanine metabolism - Lodderomyces elongisporus
KEGG pathway lel00360
Organism: Lodderomyces elongisporus (Eukaryotes > Fungi > Ascomycetes > Pichiomycetes)
Derived from the reference map by orthology, which does not show that the pathway is active here.
Class: Metabolism > Amino acid metabolism

Reactions:
  Phenylpyruvate <=> L-Phenylalanine. L-Phenylalanine + 2-Oxoglutarate <=> Phenylpyruvate + L-Glutamate (R00694, EC 2.6.1.1, 2.6.1.5, 2.6.1.57, 2.6.1.9). Catalysed by histidinol-phosphate aminotransferase: HIS5 (PVL30_004018); aromatic amino acid aminotransferase I / 2-aminoadipate transaminase: ARO8 (PVL30_001167); aromatic amino acid aminotransferase II: ARO9 (PVL30_004402); aspartate aminotransferase, cytoplasmic: AAT2 (PVL30_002561); aspartate aminotransferase, mitochondrial: AAT1 (PVL30_000605).
  Phenylpyruvate => Phenylacetaldehyde. Phenylpyruvate <=> Phenylacetaldehyde + CO2 (R01377, EC 4.1.1.-). Catalysed by phenylpyruvate decarboxylase: ARO10 (PVL30_002933).
  2-Phenylacetamide => Phenylacetic acid. 2-Phenylacetamide + H2O <=> Phenylacetic acid + Ammonia (R02540, EC 3.5.1.4). Catalysed by amidase: PVL30_004292, PVL30_005289, PVL30_005290.
  L-Phenylalanine <=> Phenylpyruvate. L-Phenylalanine + Pyruvate <=> Phenylpyruvate + L-Alanine (R00692, EC 2.6.1.58). Catalysed by aromatic amino acid aminotransferase II: ARO9.
  Phenethylamine <=> Phenylacetaldehyde. Phenethylamine + Oxygen + H2O <=> Phenylacetaldehyde + Ammonia + Hydrogen peroxide (R02613, EC 1.4.3.21). Catalysed by primary-amine oxidase: AMO1 (PVL30_001261), AMO2 (PVL30_001881).
